# Degradation of flavonoids - Dietzia kunjamensis
KEGG pathway dkn00946
Organism: Dietzia kunjamensis (Prokaryotes > Bacteria > Actinomycetota > Dietzia)
Projected from a reference pathway through KEGG orthologs, so not all of it need apply to this organism.
Class: Metabolism > Biosynthesis of other secondary metabolites

[Reactions]
Daidzin => Daidzein. Daidzin + H2O <=> Daidzein + beta-D-Glucose (R13051, EC 3.2.1.21). Catalysed by beta-glucosidase: NHB83_10135.
Genistin => Genistein. Genistin + H2O <=> Genistein + beta-D-Glucose (R13052, EC 3.2.1.21). Catalysed by beta-glucosidase: NHB83_10135.
Isoquercitrin => Quercetin. Isoquercitrin + H2O <=> Quercetin + beta-D-Glucose (R13065, EC 3.2.1.21). Catalysed by beta-glucosidase: NHB83_10135.
Naringenin 7-O-beta-D-glucoside => Naringenin. Naringenin 7-O-beta-D-glucoside + H2O <=> Naringenin + beta-D-Glucose (R13081, EC 3.2.1.21). Catalysed by beta-glucosidase: NHB83_10135.
